One subsystem of Gut microbiome atlas model msp_0365, a genome-scale metabolic model of unclassified Lachnospiraceae (metagenomic species pangenome msp_0365): 15 reactions.
The model file names no subsystems; reactions are grouped by the subsystem or pathway that their identifiers have in BiGG, VMH, KEGG or MetaCyc, so a group may be only a fragment of its pathway.

1. ATP:L-aspartate 4-phosphotransferase, EC 2.7.2.4
   ATP + L-Aspartate + H+ <-> ADP + 4-Phospho-L-aspartate  (cytosol)

2. L-Aspartate-4-semialdehyde:NADP+ oxidoreductase (phosphorylating), EC 1.2.1.11
   NADP + Phosphate + L-Aspartate4-semialdehyde <-> NADPH + 4-Phospho-L-aspartate  (cytosol)

3. Sarcosine:oxygen oxidoreductase (demethylating), EC 1.5.3.1
   H2O + O2 + Sarcosine -> H2O2 + Glycine + Formaldehyde  (cytosol)

4. Glycine:2-oxoglutarate aminotransferase, EC 2.6.1.4
   2-Oxoglutarate + Glycine <-> L-Glutamate + Glyoxalate  (cytosol)

5. 3-Phosphoserine:2-oxoglutarate aminotransferase, EC 2.6.1.52
   2-Oxoglutarate + phosphoserine <-> L-Glutamate + 3-Phosphonooxypyruvate  (cytosol)

6. L-2,4-diaminobutyrate:2-oxoglutarate 4-aminotransferase, EC 2.6.1.76
   L-Glutamate + L-Aspartate4-semialdehyde <-> 2-Oxoglutarate + L-2,4-Diaminobutyrate  (cytosol)

7. 3-Phospho-D-glycerate:NAD+ 2-oxidoreductase, EC 1.1.1.95
   NADH + H+ + 3-Phosphonooxypyruvate -> NAD + 3-Phosphoglycerate  (cytosol)

8. L-Threonine acetaldehyde-lyase, EC 4.1.2.5
   Glycine + Acetaldehyde -> L-Threonine  (cytosol)

9. L-threonine ammonia-lyase, EC 4.3.1.19
   L-Threonine -> NH3 + 2-Oxobutyrate  (cytosol)

10. L-Cystathionine Lysteine-lyase (deaminating), EC 4.4.1.1
   H2O + Cystathionine <-> NH3 + L-Cysteine + 2-Oxobutyrate  (cytosol)

11. 5,10-Methylenetetrahydrofolate:glycine hydroxymethyltransferase, EC 2.1.2.1
   H2O + Glycine + 5-10-Methylenetetrahydrofolate <-> L-Serine + Tetrahydrofolate  (cytosol)

12. L-serine ammonia-lyase, EC 4.2.1.13, 4.3.1.15, 4.3.1.17, 4.3.1.19
   L-Serine -> NH3 + Pyruvate  (cytosol)

13. L-Serine hydro-lyase (adding indoleglycerol-phosphate), EC 4.2.1.20
   L-Serine + Indoleglycerol phosphate -> H2O + L-Tryptophan + Glyceraldehyde3-phosphate  (cytosol)

14. O-Phospho-L-homoserine phospho-lyase (adding water), EC 4.2.3.1, 4.2.99.2
   H2O + O-Phospho-L-homoserine -> Phosphate + H+ + L-Threonine  (cytosol)

15. L-Allothreonine acetaldehyde-lyase, EC 4.1.2.5
   L-Allothreonine -> Glycine + Acetaldehyde  (cytosol)

Subsystem: Glycine, serine and threonine metabolism